Glycerophospholipid metabolism in Methylacidimicrobium tartarophylax

Class: Membrane lipid metabolism. Proteins placed by automatic annotation (unreviewed entries).

Member: glycerol-3-phosphate dehydrogenase [NAD(P)(+)] (EC 1.1.1.94); glycerol-3-phosphate dehydrogenase (NAD(+)) (EC 1.1.1.8). Genes: gpsA (MAMT_00553, A0A5E6M6U5)
  sn-glycerol 3-phosphate + NAD(+) = dihydroxyacetone phosphate + NADH + H(+) [RHEA:11092]
  sn-glycerol 3-phosphate + NADP(+) = dihydroxyacetone phosphate + NADPH + H(+) [RHEA:11096]
